Organism: Veronia nyctiphanis. Proteins placed by automatic annotation (unreviewed entries).

Sub-pathway: alpha-ribazole from 5,6-dimethylbenzimidazole
Step 1 of 2: nicotinate-nucleotide--dimethylbenzimidazole phosphoribosyltransferase (EC 2.4.2.21). Genes: cobT (CS022_23610, A0A4Q0YI84)
  5,6-dimethylbenzimidazole + nicotinate beta-D-ribonucleotide = alpha-ribazole 5'-phosphate + nicotinate + H(+) [RHEA:11196]

Pathway: alpha-ribazole biosynthesis (nucleoside biosynthesis) in Veronia nyctiphanis.
